Methane metabolism in unclassified Sutterella (metagenomic species pangenome msp_0466)
Subsystem of Gut microbiome atlas model msp_0466, a genome-scale metabolic model of unclassified Sutterella (metagenomic species pangenome msp_0466). It holds 4 reactions.
The model file names no subsystems; reactions are grouped by the subsystem or pathway that their identifiers have in BiGG, VMH, KEGG or MetaCyc, so a group may be only a fragment of its pathway.

1. Formate:NADP+ oxidoreductase (rxn00103), EC 1.2.1.43
   NADP + Formate => NADPH + CO2  (cytosol)

2. ATP:D-fructose-6-phosphate 1-phosphotransferase (rxn00545), EC 2.7.1.11
   ATP + D-fructose-6-phosphate => ADP + D-fructose-1,6-bisphosphate  (cytosol)

3. D-Fructose-1,6-bisphosphate 1-phosphohydrolase (rxn00549), EC 3.1.3.11
   H2O + D-fructose-1,6-bisphosphate => Phosphate + H+ + D-fructose-6-phosphate  (cytosol)

4. D-Fructose-1,6-bisphosphate D-glyceraldehyde-3-phosphate-lyase (rxn00786), EC 4.1.2.13
   D-fructose-1,6-bisphosphate <=> Glycerone-phosphate + Glyceraldehyde3-phosphate  (cytosol)